A KEGG organism pathway
Organism: Mycoplasma leachii PG50 (Prokaryotes > Bacteria > Mycoplasmatota > Mycoplasma)
Genes are placed on KEGG's reference pathway by orthology. The organism may not use every step.

[Genes]
  MSB_A0668: amino acid permease [K20265]
  MSB_A0161: bacterial extracellular solute-binding protein, family 5 [K15580]
  MSB_A0216: bacterial extracellular solute-binding protein, family 5 [K15580]
  MSB_A0212: ABC transporter, permease protein [K15581]
  MSB_A0162: ABC transporter, permease protein [K15581]
  MSB_A0213: ABC transporter, permease protein [K15582]
  MSB_A0163: ABC transporter, permease protein [K15582]
  MSB_A0214: ABC transporter, ATP-binding protein [K15583]
  MSB_A0164: ABC transporter, ATP-binding protein [K15583]
  MSB_A0215: ABC transporter, ATP-binding protein [K10823]
  MSB_A0165: ABC transporter, ATP-binding protein [K10823]
  yidC (MSB_A0929): membrane protein insertase, YidC/Oxa1 family [K03217]
  MSB_A0512: putative membrane protein [K12257]
  secG (MSB_A0144): preprotein translocase, SecG subunit [K03075]
  secY (MSB_A0695): preprotein translocase, SecY subunit [K03076]
  secA (MSB_A0084): preprotein translocase, SecA subunit [K03070; EC 7.4.2.8]
  ftsY (MSB_A0494): signal recognition particle-docking protein FtsY [K03110]
  ffh (MSB_A0569): signal recognition particle protein [K03106; EC 3.6.5.4]

The pathway described above: Quorum sensing - Mycoplasma leachii PG50
KEGG pathway mlc02024
Class: Cellular Processes > Cellular community - prokaryotes
